Organism: Boudabousia tangfeifanii. Proteins placed by automatic annotation (unreviewed entries).

Member: ribonucleoside-diphosphate reductase (EC 1.17.4.1). Genes: BK816_00165 (A0A1D9MI07), BK816_00330 (A0A1D9MI28)
  a 2'-deoxyribonucleoside 5'-diphosphate + [thioredoxin]-disulfide + H2O = a ribonucleoside 5'-diphosphate + [thioredoxin]-dithiol [RHEA:23252]

Pathway: DNA replication (genetic information processing) in Boudabousia tangfeifanii.
